Target: SPATA12
Organism: Homo sapiens
Evidence: text mining, prediction, high-throughput screens or automatic expansion of pathway diagrams; not curated as such by hand
Identifier: Q7Z6I5
Protein name: Spermatogenesis-associated protein 12

Text-mined or predicted regulation:
Transcription factors without a cited paper, each regulates transcription of SPATA12: CEBPA, MITF, STAT1 [PAZAR, DoRothEA confidence D]; FOS [ENCODE-proximal, HOCOMOCO, PAZAR, DoRothEA confidence C]; HOXA9 [ReMap, DoRothEA confidence D]; TCF4 [ENCODE-proximal]